Organism: Salvia miltiorrhiza Bunge
Source: RedsageCyc enzyme list, placed on PMN pathways by enzyme name (computationally predicted pathway/genome database)

Reaction steps:
1. glyoxylate + L-alanine <=> glycine + pyruvate (EC 2.6.1.44)
   enzyme: serine--pyruvate aminotransferase, encoded by SMIL_00018707, SMIL_00007593, SMIL_00005207, SMIL_00023840, SMIL_00012782

Genes (5): SMIL_00018707, SMIL_00007593, SMIL_00005207, SMIL_00023840, SMIL_00012782

Pathway name: glycine biosynthesis III

Identifier: GLYSYN-ALA-PWY
Pathway class: Glycine Biosynthesis
Evidence in the reference record: computational

Summary (from the reference record of this pathway):
General Background

Saccharomyces cerevisiae can biosynthesize glycine via three different pathways.

When the cells are grown with glucose as the carbon source, two alternative pathways operate. In one pathway L-threonine aldolase, encoded by GLY1, produces glycine from L-threonine (which is produced from the glycolytic intermediate oxaloacetate) (see glycine biosynthesis IV). In the other pathway glycine is formed from L-serine (a product of 3-phospho-D-glycerate, another glycolytic intermediate) via two serine hydroxymethyltransferases - a cytosolic enzyme (SHMT2) and a mitochondrial enzyme (SHMT1) (see glycine biosynthesis I). The two isoforms are reported to work in opposite directions, depending on the culture conditions [PMID 9398220].

When the cells are grown with a non-fermentable carbon source, such as ethanol and acetate, glycine is produced from glyoxylate, a product of the glyoxylate cycle, by the enzyme alanine--glyoxylate aminotransferase 1 (see glycine biosynthesis III).

About This Pathway

alanine--glyoxylate aminotransferase 1 is one of three different enzymes used for glycine synthesis in Saccharomyces cerevisiae. This enzyme is active only during growth on non-fermentable carbon sources, and enables Saccharomyces cerevisiae to grow on ethanol as sole carbon source, by alleviating the need for glycolytic intermediates as the precursors for glycine [PMID 14745783].

Alanine--glyoxylate transaminase is widely distributed, and has been documented in archaea, bacteria and eukaryota.
